Pathway: Lipoic acid metabolism - Croceicoccus naphthovorans
KEGG pathway cna00785
Organism: Croceicoccus naphthovorans (Prokaryotes > Bacteria > Alphaproteobacteria > Croceicoccus)
The steps and any description are KEGG's general ones. This genome's genes are matched to them by orthology.
Only part of this genome's gene assignments is listed here.
Class: Metabolism > Metabolism of cofactors and vitamins

## Pyruvate oxidation, pyruvate => acetyl-CoA (module M00307, complete in this genome)
1. Pyruvate + Thiamin diphosphate => 2-(alpha-Hydroxyethyl)thiamine diphosphate. Pyruvate + Thiamin diphosphate <=> 2-(alpha-Hydroxyethyl)thiamine diphosphate + CO2 (R00014, EC 1.2.4.1). Catalysed by pyruvate dehydrogenase E1 component subunit alpha: AB433_08370; pyruvate dehydrogenase E1 component subunit beta: AB433_08375.
2. 2-(alpha-Hydroxyethyl)thiamine diphosphate + Enzyme N6-(lipoyl)lysine <=> [Dihydrolipoyllysine-residue acetyltransferase] S-acetyldihydrolipoyllysine + Thiamin diphosphate (R03270, EC 1.2.4.1). Catalysed by pyruvate dehydrogenase E1 component subunit alpha: AB433_08370; pyruvate dehydrogenase E1 component subunit beta: AB433_08375.
3. [Dihydrolipoyllysine-residue acetyltransferase] S-acetyldihydrolipoyllysine => Acetyl-CoA + Enzyme N6-(dihydrolipoyl)lysine. Acetyl-CoA + Enzyme N6-(dihydrolipoyl)lysine <=> CoA + [Dihydrolipoyllysine-residue acetyltransferase] S-acetyldihydrolipoyllysine (R02569, EC 2.3.1.12). Catalysed by pyruvate dehydrogenase E2 component (dihydrolipoyllysine-residue acetyltransferase): AB433_08610.
  Alternative to steps 1-3: Pyruvate => Acetyl-CoA. Pyruvate + CoA + NAD+ <=> Acetyl-CoA + CO2 + NADH + H+ (R00209, EC 1.2.1.104). Catalysed by pyruvate dehydrogenase E1 component subunit alpha: AB433_08370; pyruvate dehydrogenase E1 component subunit beta: AB433_08375; dihydrolipoyl dehydrogenase: AB433_05905, AB433_08620; pyruvate dehydrogenase E2 component (dihydrolipoyllysine-residue acetyltransferase): AB433_08610.
4. Enzyme N6-(dihydrolipoyl)lysine <=> Enzyme N6-(lipoyl)lysine. Enzyme N6-(dihydrolipoyl)lysine + NAD+ <=> Enzyme N6-(lipoyl)lysine + NADH + H+ (R07618, EC 1.8.1.4). Catalysed by dihydrolipoyl dehydrogenase: AB433_05905, AB433_08620.

## Lipoic acid biosynthesis, plants and bacteria, octanoyl-ACP => dihydrolipoyl-E2/H (module M00881, complete in this genome)
1. Octanoyl-[acp] => [Lipoyl-carrier protein E2]-N6-octanoyl-L-lysine. Octanoyl-[acp] + Lipoyl-carrier protein E2 <=> [Lipoyl-carrier protein E2]-N6-octanoyl-L-lysine + Acyl-carrier protein (R12427, EC 2.3.1.181). Catalysed by lipoyl(octanoyl) transferase: AB433_01955.
2. [Lipoyl-carrier protein E2]-N6-octanoyl-L-lysine => Enzyme N6-(dihydrolipoyl)lysine. [Lipoyl-carrier protein E2]-N6-octanoyl-L-lysine + [Fe-S] cluster scaffold protein carrying a [4Fe-4S]2+ cluster + 2 S-Adenosyl-L-methionine + 2 Reduced [2Fe-2S] ferredoxin + 8 H+ <=> Enzyme N6-(dihydrolipoyl)lysine + [Fe-S] cluster scaffold protein + 2 Hydrogen sulfide + 4 Fe2+ + 2 L-Methionine + 2 5'-Deoxyadenosine + 2 Oxidized [2Fe-2S] ferredoxin (R12423, EC 2.8.1.8). Catalysed by lipoyl synthase: AB433_08860.
3. From the substrate of step 1: Octanoyl-[acp] => [Glycine cleavage system H]-N6-octanoyl-L-lysine. Octanoyl-[acp] + Glycine cleavage system H <=> [Glycine cleavage system H]-N6-octanoyl-L-lysine + Acyl-carrier protein (R12428, EC 2.3.1.181). Catalysed by lipoyl(octanoyl) transferase: AB433_01955.
4. [Glycine cleavage system H]-N6-octanoyl-L-lysine => Dihydrolipoylprotein. [Glycine cleavage system H]-N6-octanoyl-L-lysine + [Fe-S] cluster scaffold protein carrying a [4Fe-4S]2+ cluster + 2 S-Adenosyl-L-methionine + 2 Reduced [2Fe-2S] ferredoxin + 8 H+ <=> Dihydrolipoylprotein + [Fe-S] cluster scaffold protein + 2 Hydrogen sulfide + 4 Fe2+ + 2 L-Methionine + 2 5'-Deoxyadenosine + 2 Oxidized [2Fe-2S] ferredoxin (R12424, EC 2.8.1.8). Catalysed by lipoyl synthase: AB433_08860.

## Glycine cleavage system (module M00621, complete in this genome)
1. Glycine + Lipoylprotein <=> [Protein]-S8-aminomethyldihydrolipoyllysine + CO2 (R03425, EC 1.4.4.2). Catalysed by glycine cleavage system P protein (glycine dehydrogenase) subunit 1: AB433_09595; glycine cleavage system P protein (glycine dehydrogenase) subunit 2: AB433_09590.
2. [Protein]-S8-aminomethyldihydrolipoyllysine + Tetrahydrofolate <=> Dihydrolipoylprotein + 5,10-Methylenetetrahydrofolate + Ammonia (R04125, EC 2.1.2.10). Catalysed by glycine cleavage system T protein (aminomethyltransferase): AB433_09610.
3. Dihydrolipoylprotein <=> Lipoylprotein. Dihydrolipoylprotein + NAD+ <=> Lipoylprotein + NADH + H+ (R03815, EC 1.8.1.4). Catalysed by dihydrolipoyl dehydrogenase: AB433_05905, AB433_08620.
4. From the substrate of step 2: Glycine + Tetrahydrofolate => Ammonia + 5,10-Methylenetetrahydrofolate. Glycine + Tetrahydrofolate + NAD+ <=> 5,10-Methylenetetrahydrofolate + Ammonia + CO2 + NADH + H+ (R01221, EC 1.4.1.27). Catalysed by glycine cleavage system P protein (glycine dehydrogenase) subunit 1: AB433_09595; glycine cleavage system P protein (glycine dehydrogenase) subunit 2: AB433_09590; dihydrolipoyl dehydrogenase: AB433_05905, AB433_08620; glycine cleavage system T protein (aminomethyltransferase): AB433_09610; glycine cleavage system H protein: AB433_09605.

## Further reactions
  Links Enzyme N6-(dihydrolipoyl)lysine + 2-Methylpropanoyl-CoA and [Dihydrolipoyllysine-residue (2-methylpropanoyl)transferase] S-(2-methylpropanoyl)dihydrolipoyllysine. 2-Methylpropanoyl-CoA + Enzyme N6-(dihydrolipoyl)lysine <=> CoA + [Dihydrolipoyllysine-residue (2-methylpropanoyl)transferase] S-(2-methylpropanoyl)dihydrolipoyllysine (R02662, EC 2.3.1.168). Catalysed by 2-oxoisovalerate dehydrogenase E2 component (dihydrolipoyl transacylase): AB433_01465.
  Links Enzyme N6-(dihydrolipoyl)lysine + (S)-2-Methylbutanoyl-CoA and [Dihydrolipoyllysine-residue (2-methylpropanoyl)transferase] S-(2-methylbutanoyl)dihydrolipoyllysine. (S)-2-Methylbutanoyl-CoA + Enzyme N6-(dihydrolipoyl)lysine <=> CoA + [Dihydrolipoyllysine-residue (2-methylpropanoyl)transferase] S-(2-methylbutanoyl)dihydrolipoyllysine (R03174, EC 2.3.1.168). Catalysed by 2-oxoisovalerate dehydrogenase E2 component (dihydrolipoyl transacylase): AB433_01465.
  Links Enzyme N6-(dihydrolipoyl)lysine + 3-Methylbutanoyl-CoA and [Dihydrolipoyllysine-residue (2-methylpropanoyl)transferase] S-(3-methylbutanoyl)dihydrolipoyllysine. 3-Methylbutanoyl-CoA + Enzyme N6-(dihydrolipoyl)lysine <=> CoA + [Dihydrolipoyllysine-residue (2-methylpropanoyl)transferase] S-(3-methylbutanoyl)dihydrolipoyllysine (R04097, EC 2.3.1.168). Catalysed by 2-oxoisovalerate dehydrogenase E2 component (dihydrolipoyl transacylase): AB433_01465.
  2-Oxoglutarate + Thiamin diphosphate => 3-Carboxy-1-hydroxypropyl-ThPP. 2-Oxoglutarate + Thiamin diphosphate <=> 3-Carboxy-1-hydroxypropyl-ThPP + CO2 (R00621, EC 1.2.4.2). Catalysed by 2-oxoglutarate dehydrogenase E1 component: sucA (AB433_05915).
  3-Carboxy-1-hydroxypropyl-ThPP + Enzyme N6-(lipoyl)lysine <=> [Dihydrolipoyllysine-residue succinyltransferase] S-succinyldihydrolipoyllysine + Thiamin diphosphate (R03316, EC 1.2.4.2). Catalysed by 2-oxoglutarate dehydrogenase E1 component: sucA.
  Links Thiamin diphosphate + 3-Methyl-2-oxobutanoic acid and 2-Methyl-1-hydroxypropyl-ThPP. 3-Methyl-2-oxobutanoic acid + Thiamin diphosphate <=> 2-Methyl-1-hydroxypropyl-ThPP + CO2 (R07599, EC 1.2.4.4). Catalysed by 2-oxoisovalerate dehydrogenase E1 component subunit alpha: AB433_01475; 2-oxoisovalerate dehydrogenase E1 component subunit beta: AB433_01470.
  Links 2-Methyl-1-hydroxypropyl-ThPP + Enzyme N6-(lipoyl)lysine and Thiamin diphosphate + [Dihydrolipoyllysine-residue (2-methylpropanoyl)transferase] S-(2-methylpropanoyl)dihydrolipoyllysine. 2-Methyl-1-hydroxypropyl-ThPP + Enzyme N6-(lipoyl)lysine <=> [Dihydrolipoyllysine-residue (2-methylpropanoyl)transferase] S-(2-methylpropanoyl)dihydrolipoyllysine + Thiamin diphosphate (R07600, EC 1.2.4.4). Catalysed by 2-oxoisovalerate dehydrogenase E1 component subunit alpha: AB433_01475; 2-oxoisovalerate dehydrogenase E1 component subunit beta: AB433_01470.
  Links Thiamin diphosphate + 4-Methyl-2-oxopentanoate and 3-Methyl-1-hydroxybutyl-ThPP. 4-Methyl-2-oxopentanoate + Thiamin diphosphate <=> 3-Methyl-1-hydroxybutyl-ThPP + CO2 (R07601, EC 1.2.4.4). Catalysed by 2-oxoisovalerate dehydrogenase E1 component subunit alpha: AB433_01475; 2-oxoisovalerate dehydrogenase E1 component subunit beta: AB433_01470.
  Links 3-Methyl-1-hydroxybutyl-ThPP + Enzyme N6-(lipoyl)lysine and Thiamin diphosphate + [Dihydrolipoyllysine-residue (2-methylpropanoyl)transferase] S-(3-methylbutanoyl)dihydrolipoyllysine. 3-Methyl-1-hydroxybutyl-ThPP + Enzyme N6-(lipoyl)lysine <=> [Dihydrolipoyllysine-residue (2-methylpropanoyl)transferase] S-(3-methylbutanoyl)dihydrolipoyllysine + Thiamin diphosphate (R07602, EC 1.2.4.4). Catalysed by 2-oxoisovalerate dehydrogenase E1 component subunit alpha: AB433_01475; 2-oxoisovalerate dehydrogenase E1 component subunit beta: AB433_01470.
  Links Thiamin diphosphate + (S)-3-Methyl-2-oxopentanoic acid and 2-Methyl-1-hydroxybutyl-ThPP. (S)-3-Methyl-2-oxopentanoic acid + Thiamin diphosphate <=> 2-Methyl-1-hydroxybutyl-ThPP + CO2 (R07603, EC 1.2.4.4). Catalysed by 2-oxoisovalerate dehydrogenase E1 component subunit alpha: AB433_01475; 2-oxoisovalerate dehydrogenase E1 component subunit beta: AB433_01470.
  Links 2-Methyl-1-hydroxybutyl-ThPP + Enzyme N6-(lipoyl)lysine and Thiamin diphosphate + [Dihydrolipoyllysine-residue (2-methylpropanoyl)transferase] S-(2-methylbutanoyl)dihydrolipoyllysine. 2-Methyl-1-hydroxybutyl-ThPP + Enzyme N6-(lipoyl)lysine <=> [Dihydrolipoyllysine-residue (2-methylpropanoyl)transferase] S-(2-methylbutanoyl)dihydrolipoyllysine + Thiamin diphosphate (R07604, EC 1.2.4.4). Catalysed by 2-oxoisovalerate dehydrogenase E1 component subunit alpha: AB433_01475; 2-oxoisovalerate dehydrogenase E1 component subunit beta: AB433_01470.
  [Dihydrolipoyllysine-residue succinyltransferase] S-glutaryldihydrolipoyllysine => Enzyme N6-(dihydrolipoyl)lysine + Glutaryl-CoA. Glutaryl-CoA + Enzyme N6-(dihydrolipoyl)lysine <=> CoA + [Dihydrolipoyllysine-residue succinyltransferase] S-glutaryldihydrolipoyllysine (R02571, EC 2.3.1.61). Catalysed by 2-oxoglutarate dehydrogenase E2 component (dihydrolipoamide succinyltransferase): AB433_05910.
  [Dihydrolipoyllysine-residue succinyltransferase] S-succinyldihydrolipoyllysine => Succinyl-CoA + Enzyme N6-(dihydrolipoyl)lysine. Succinyl-CoA + Enzyme N6-(dihydrolipoyl)lysine <=> CoA + [Dihydrolipoyllysine-residue succinyltransferase] S-succinyldihydrolipoyllysine (R02570, EC 2.3.1.61). Catalysed by 2-oxoglutarate dehydrogenase E2 component (dihydrolipoamide succinyltransferase): AB433_05910.

## Modules complete in this genome
  Glycine cleavage system (M00621)
  Pyruvate oxidation, pyruvate => acetyl-CoA (M00307)
  Lipoic acid biosynthesis, plants and bacteria, octanoyl-ACP => dihydrolipoyl-E2/H (M00881)
